Organism: Marchantia polymorpha
Source: MapMan bin assignment (PLAZA 5.0)

Genes assigned to this bin (1):
- Mapoly0058s0042

MapMan bin: Protein biosynthesis > organelle machinery > mitochondrial ribosome > large ribosomal subunit proteome > component mtRPL30
Identifier: 17.7.1.1.27
Parent bin: Protein biosynthesis > organelle machinery > mitochondrial ribosome > large ribosomal subunit proteome
